Peptidyl-diphthamide biosynthesis in Plasmodium malariae

Class: Protein modification. Proteins placed by automatic annotation (unreviewed entries).

Member: 2-(3-amino-3-carboxypropyl)histidine synthase (EC 2.5.1.108). Genes: DPH1 (PMUG01_13044600, A0A1A8X9U1)
  L-histidyl-[translation elongation factor 2] + S-adenosyl-L-methionine = 2-[(3S)-amino-3-carboxypropyl]-L-histidyl-[translation elongation factor 2] + S-methyl-5'-thioadenosine + H(+) [RHEA:36783]
Member: diphthine methyl ester synthase (EC 2.1.1.314). Genes: DPH5 (PMUG01_08024900, A0A1A8WQC3)
  2-[(3S)-amino-3-carboxypropyl]-L-histidyl-[translation elongation factor 2] + 4 S-adenosyl-L-methionine = diphthine methyl ester-[translation elongation factor 2] + 4 S-adenosyl-L-homocysteine + 3 H(+) [RHEA:42652]
Other members. Genes: DPH2 (PMUG01_13030600, A0A1D3TD02)
